(R)-pantothenate biosynthesis in Roseospirillum parvum

Class: Cofactor biosynthesis. Proteins placed by automatic annotation (unreviewed entries).

Sub-pathway: (R)-pantoate from 3-methyl-2-oxobutanoate
Step 1 of 2: 3-methyl-2-oxobutanoate hydroxymethyltransferase (EC 2.1.2.11). Genes: panB (SAMN05421742_10426, A0A1G7Z7S3)
  (6R)-5,10-methylene-5,6,7,8-tetrahydrofolate + 3-methyl-2-oxobutanoate + H2O = 2-dehydropantoate + (6S)-5,6,7,8-tetrahydrofolate [RHEA:11824]

Sub-pathway: (R)-pantothenate from (R)-pantoate and beta-alanine
Step 1 of 1: pantoate--beta-alanine ligase (AMP-forming) (EC 6.3.2.1). Genes: panC (SAMN05421742_102395, A0A1G7X1A0)
  (R)-pantoate + beta-alanine + ATP = (R)-pantothenate + AMP + diphosphate + H(+) [RHEA:10912]
